Organism: Thermococcus chitonophagus. Proteins placed by automatic annotation (unreviewed entries).

Member: diphthine synthase (EC 2.1.1.98). Genes: dphB (A3L04_09440, A0A160VSA1)
  2-[(3S)-amino-3-carboxypropyl]-L-histidyl-[translation elongation factor 2] + 3 S-adenosyl-L-methionine = diphthine-[translation elongation factor 2] + 3 S-adenosyl-L-homocysteine + 3 H(+) [RHEA:36415]
Member: 2-(3-amino-3-carboxypropyl)histidine synthase (EC 2.5.1.108). Genes: A3L04_08325 (A0A160VS48)
  L-histidyl-[translation elongation factor 2] + S-adenosyl-L-methionine = 2-[(3S)-amino-3-carboxypropyl]-L-histidyl-[translation elongation factor 2] + S-methyl-5'-thioadenosine + H(+) [RHEA:36783]

Pathway: peptidyl-diphthamide biosynthesis (protein modification) in Thermococcus chitonophagus.
